N(7)-methylguanine-tRNA biosynthesis in Marinobacter nitratireducens

Class: tRNA modification. Proteins placed by automatic annotation (unreviewed entries).

Member: tRNA (guanine(46)-N(7))-methyltransferase (EC 2.1.1.33). Genes: trmB (D777_03445, A0A072MXW9)
  guanosine(46) in tRNA + S-adenosyl-L-methionine = N(7)-methylguanosine(46) in tRNA + S-adenosyl-L-homocysteine [RHEA:42708]
